Hydrogen sulfide biosynthesis in Rheinheimera nanhaiensis E407-8

Class: Sulfur metabolism. Proteins placed by automatic annotation (unreviewed entries).

Sub-pathway: sulfite from sulfate
Step 1 of 3: sulfate adenylyltransferase (EC 2.7.7.4). Genes: cysD (RNAN_2856, I1E0L5), cysN (RNAN_2857, I1E0L6)
  sulfate + ATP + H(+) = adenosine 5'-phosphosulfate + diphosphate [RHEA:18133]
Step 2 of 3: adenylyl-sulfate kinase (EC 2.7.1.25). Genes: cysC (RNAN_2859, I1E0L8)
  adenosine 5'-phosphosulfate + ATP = 3'-phosphoadenylyl sulfate + ADP + H(+) [RHEA:24152]
Step 3 of 3: phosphoadenylyl-sulfate reductase (thioredoxin) (EC 1.8.4.8). Genes: cysH (RNAN_2850, I1E0K9)
  [thioredoxin]-disulfide + sulfite + adenosine 3',5'-bisphosphate + 2 H(+) = [thioredoxin]-dithiol + 3'-phosphoadenylyl sulfate [RHEA:11724]

Sub-pathway: hydrogen sulfide from sulfite (NADPH route)
Step 1 of 1: assimilatory sulfite reductase (NADPH) (EC 1.8.1.2). Genes: cysJ (RNAN_2848, I1E0K7), cysI (RNAN_2849, I1E0K8)
  hydrogen sulfide + 3 NADP(+) + 3 H2O = sulfite + 3 NADPH + 4 H(+) [RHEA:13801]

Not placed at a step:
Other members. Genes: cysC (RNAN_1401, I1DWK1)
